A KEGG organism pathway
Organism: Pseudomonas fluorescens SBW25 (Prokaryotes > Bacteria > other Gammaproteobacteria > Pseudomonas)
Derived from the reference map by orthology, which does not show that the pathway is active here.

Reactions
Homogentisate => 4-Maleylacetoacetate. Homogentisate + Oxygen <=> 4-Maleylacetoacetate (R02519, EC 1.13.11.5). Catalysed by homogentisate 1,2-dioxygenase: hmgA (PFLU_1025).
4-Maleylacetoacetate <=> 4-Fumarylacetoacetate (R03181, EC 5.2.1.2). Catalysed by maleylacetoacetate isomerase: PFLU_1027.
4-Fumarylacetoacetate => Fumarate + Acetoacetate. Acetoacetate + Fumarate <=> 4-Fumarylacetoacetate + H2O (R01364, EC 3.7.1.2). Catalysed by fumarylacetoacetase: PFLU_1026; fumarylacetoacetate (FAA) hydrolase: PFLU_1951.
Acrylic acid => Propenoyl-CoA. Acetyl-CoA + Acrylic acid <=> Acetate + Propenoyl-CoA (R05509, EC 2.8.3.12). Catalysed by glutaconate CoA-transferase, subunit A: PFLU_1363; glutaconate CoA-transferase, subunit B: gctB (PFLU_1364).
Acrylonitrile => Acrylamide. Acrylamide <=> Acrylonitrile + H2O (R05379, EC 4.2.1.84). Catalysed by nitrile hydratase subunit alpha: PFLU_3209; nitrile hydratase subunit beta: PFLU_3210.
Acrylamide => Acrylic acid. Acrylic acid + Ammonia <=> Acrylamide + H2O (R05551, EC 3.5.1.4). Catalysed by amidase: PFLU_2536, PFLU_3208, PFLU_3262, PFLU_3453, PFLU_4778.
Phenylacetaldehyde => Phenylacetic acid. Phenylacetaldehyde + NAD+ + H2O <=> Phenylacetic acid + NADH + H+ (R02536, EC 1.2.1.39). Catalysed by phenylacetaldehyde dehydrogenase: PFLU_3086, PFLU_3097, PFLU_3291.
Phenylacetonitrile => 2-Phenylacetamide. Phenylacetonitrile + H2O <=> 2-Phenylacetamide (R07854, EC 4.2.1.84). Catalysed by nitrile hydratase subunit alpha: PFLU_3209; nitrile hydratase subunit beta: PFLU_3210.
2-Phenylacetamide => Phenylacetic acid. 2-Phenylacetamide + H2O <=> Phenylacetic acid + Ammonia (R02540, EC 3.5.1.4). Catalysed by amidase: PFLU_2536, PFLU_3208, PFLU_3262, PFLU_3453, PFLU_4778.
Phenylacetonitrile => Phenylacetic acid. Phenylacetonitrile + 2 H2O <=> Phenylacetic acid + Ammonia (R07855, EC 3.5.5.1). Catalysed by nitrilase: PFLU_2708.

The pathway described above: Styrene degradation - Pseudomonas fluorescens SBW25
KEGG pathway pfs00643
Class: Metabolism > Xenobiotics biodegradation and metabolism
